Polypeptide chain elongation in Alteromonas confluentis

Class: Protein biosynthesis. Proteins placed by automatic annotation (unreviewed entries).

Other members. Genes: efp (BFC18_04555, A0A1E7ZES2)
